CO2 fixation into oxaloacetate (anaplerotic)

Organism: Zea mays HP301
Source: MaizeGDB_E2P2_HP301 E2P2 pathway table (computationally predicted pathway/genome database)

Steps:
1. CO2 + H2O <=> hydrogen carbonate + H+ (EC 4.2.1.1; RXN0-5224)
   enzyme: carbonic anhydrase, encoded by Zm00027ab038300, Zm00027ab038310, Zm00027ab084060, Zm00027ab093550, Zm00027ab101140, Zm00027ab101770, Zm00027ab160920, Zm00027ab160940, Zm00027ab178840, Zm00027ab200350, Zm00027ab320010, Zm00027ab364190, Zm00027ab393550
2. phosphoenolpyruvate + hydrogen carbonate => phosphate + oxaloacetate (EC 4.1.1.31; PEPCARBOX-RXN)
   enzyme: phosphoenolpyruvate carboxylase, encoded by Zm00027ab109620, Zm00027ab127650, Zm00027ab163680, Zm00027ab208240, Zm00027ab243280, Zm00027ab314330, Zm00027ab358030, Zm00027ab360320, Zm00027ab375290, Zm00027ab388400, Zm00027ab435270

Genes (24): Zm00027ab038300, Zm00027ab038310, Zm00027ab084060, Zm00027ab093550, Zm00027ab101140, Zm00027ab101770, Zm00027ab160920, Zm00027ab160940, Zm00027ab178840, Zm00027ab200350, Zm00027ab320010, Zm00027ab364190, Zm00027ab393550, Zm00027ab109620, Zm00027ab127650, Zm00027ab163680, Zm00027ab208240, Zm00027ab243280, Zm00027ab314330, Zm00027ab358030, Zm00027ab360320, Zm00027ab375290, Zm00027ab388400, Zm00027ab435270

Identifier: PWYQT-4429
Synonyms: CO2 fixation into oxaloacetic acid (anaplerotic)
Pathway class: CO2 Fixation
Evidence in the reference record: experimental
References: PMID 12913167

Summary (from the reference record of this pathway):
This anapleurotic pathway replenishes the intermediates of the TCA cycle II (plants and fungi). Whereas in the leaves of C4 and CAM plants, the phosphoenolpyruvate carboxylase catalyzes the primary fixation of atmospheric CO2, in most non-photosynthetic tissues and in the leaves of C3 plants, it is the major anapleurotic enzyme for the replenishement of intermediates of the TCA cycle via oxaloacetate. A number of genes have been identified in Arabidopsis thaliana that are predicted to encore phosphoenolpyruvate carboxylases [PMID 16283377]. However, to date, none of their gene products have been confirmed to catalyze the predicted activity.
